Pathway: MAPK signaling pathway - fly - Scyliorhinus torazame (cloudy catshark)
KEGG pathway stoz04013
Organism: Scyliorhinus torazame (cloudy catshark) (Eukaryotes > Animals > other Vertebrates > Cartilaginous fishes)
The steps and any description are KEGG's general ones. This genome's genes are matched to them by orthology.
Only part of this genome's gene assignments is listed here.
Class: Environmental Information Processing > Signal transduction

[Interactions and regulation (reference wiring, genes placed by orthology)]
  140402962 [SHC1] activates sos2/140420246 [SOS].
  ppp2cb/140427023 [PPP2C] dephosphorylates ksr2 and braf.
  braf phosphorylates map2k1.
  map2k1 phosphorylates mapk1.
  cnksr2a/140420938 [CNKSR2] activates braf.
  ipo7 activates mapk1.
  siah1 binds tbl1xr1a/140391985 [TBL1].
  siah1 activates ube2d1b group (ube2d1b, ube2d2, 140396796 [UBE2D], 140408250 [UBE2D]).
  ppm1ba inhibits map3k7 by dephosphorylation.
  map3k7 phosphorylates map2k7 and map2k4a.
  map2k4a phosphorylates mapk8a/mapk10/140426960 [JNK].
  mapk8a/mapk10/140426960 [JNK] phosphorylates jun.
  map2k7 phosphorylates mapk8a/mapk10/140426960 [JNK].
  strn3/strn binds mapk8a/mapk10/140426960 [JNK], map2k7 and jun.
  jun induces expression of bmp4.
  map3k7 phosphorylates 140394130 [MAP2K3].
  140387547 [MEF2A] induces expression of sod2.
  bmp4 activates bmpr1ba.

[Genes]
  sos2 (140401687): son of sevenless [K03099]
  140420246: son of sevenless [K03099]
  140429358: Ras GTPase-activating protein 1 [K04352]
  braf (140396112): B-Raf proto-oncogene serine/threonine-protein kinase [K04365; EC 2.7.11.1]
  map2k1 (140387366): mitogen-activated protein kinase kinase 1 [K04368; EC 2.7.12.2]
  mapk1 (140410348): mitogen-activated protein kinase 1/3 [K04371; EC 2.7.11.24]
  ppp2cb (140408339): serine/threonine-protein phosphatase 2A catalytic subunit [K04382; EC 3.1.3.16]
  140427023: serine/threonine-protein phosphatase 2A catalytic subunit [K04382; EC 3.1.3.16]
  rac1a (140394329): Ras-related C3 botulinum toxin substrate 1 [K04392]
  map3k7 (140410827): mitogen-activated protein kinase kinase kinase 7 [K04427; EC 2.7.11.25]
  map2k4a (140395402): mitogen-activated protein kinase kinase 4 [K04430; EC 2.7.12.2]
  map2k7 (140403368): mitogen-activated protein kinase kinase 7 [K04431; EC 2.7.12.2]
  140394130: mitogen-activated protein kinase kinase 3 [K04432; EC 2.7.12.2]
  mapk8a (140403620): mitogen-activated protein kinase 8/9/10 (c-Jun N-terminal kinase) [K04440; EC 2.7.11.24]
  mapk10 (140408702): mitogen-activated protein kinase 8/9/10 (c-Jun N-terminal kinase) [K04440; EC 2.7.11.24]
  140426960: mitogen-activated protein kinase 8/9/10 (c-Jun N-terminal kinase) [K04440; EC 2.7.11.24]
  jun (140426349): transcription factor AP-1 [K04448]
  ppm1ba (140426324): protein phosphatase 1B [K04461; EC 3.1.3.16]
  siah1 (140430609): E3 ubiquitin-protein ligase SIAH1 [K04506; EC 2.3.2.27]
  tbl1xr1a (140389819): transducin (beta)-like 1 [K04508]
  140391985: transducin (beta)-like 1 [K04508]
  sod2 (140418939): superoxide dismutase, Fe-Mn family [K04564; EC 1.15.1.1]
  bmp4 (140400589): bone morphogenetic protein 4 [K04662]
  140428506: tyrosine-protein kinase Src [K05704; EC 2.7.10.2]
  140402962: SHC-transforming protein 1 [K06279]
  ube2d1b (140393008): ubiquitin-conjugating enzyme E2 D [K06689; EC 2.3.2.23]
  140396796: ubiquitin-conjugating enzyme E2 D [K06689; EC 2.3.2.23]
  140408250: ubiquitin-conjugating enzyme E2 D [K06689; EC 2.3.2.23]
  ube2d2 (140426932): ubiquitin-conjugating enzyme E2 D [K06689; EC 2.3.2.23]
  ptpn11b (140392587): tyrosine-protein phosphatase non-receptor type 11 [K07293; EC 3.1.3.48]
  ptpn11a (140395190): tyrosine-protein phosphatase non-receptor type 11 [K07293; EC 3.1.3.48]
  nr2e1 (140411012): nuclear receptor subfamily 2 group E member 1 [K08545]
  140387547: MADS-box transcription enhancer factor 2A [K09260]
  rasa3 (140391493): Ras GTPase-activating protein 3 [K12380]
  bmpr1ba (140408301): bone morphogenetic protein receptor type-1B [K13578; EC 2.7.11.30]
  140423272: exportin-1 isoform X1 [K14290]
  140420938: connector enhancer of kinase suppressor of Ras 2 [K17536]
  cnksr2a (140428059): connector enhancer of kinase suppressor of Ras 2 [K17536]
  strn3 (140399081): striatin 1/3/4 [K17608]
  strn (140410413): striatin 1/3/4 [K17608]
  ksr2 (140408924): kinase suppressor of Ras 2 [K18529; EC 2.7.11.1]
  prox1a (140425080): prospero homeobox 1 [K20211]
  ipo7 (140384629): importin-7 [K20223]
